1-deoxy-D-xylulose 5-phosphate biosynthesis in Kordia algicida OT-1

Class: Metabolic intermediate biosynthesis. Proteins placed by automatic annotation (unreviewed entries).

Sub-pathway: 1-deoxy-D-xylulose 5-phosphate from D-glyceraldehyde 3-phosphate and pyruvate
Step 1 of 1: 1-deoxy-D-xylulose-5-phosphate synthase (EC 2.2.1.7). Genes: dxs (KAOT1_18182, A9DN56)
  D-glyceraldehyde 3-phosphate + pyruvate + H(+) = 1-deoxy-D-xylulose 5-phosphate + CO2 [RHEA:12605]
